Organism: Brassica oleracea
Source: MapMan bin assignment (PLAZA 5.0)

Genes assigned to this bin (2):
- BolC2t12235H
- BolC3t18767H

MapMan bin: Protein translocation > endoplasmic reticulum > co-translational insertion system > SRP (signal recognition particle) complex > component SRP68
Identifier: 23.3.1.1.6
Parent bin: Protein translocation > endoplasmic reticulum > co-translational insertion system > SRP (signal recognition particle) complex
